Pyrimidine biosynthesis in Desulfurobacterium thermolithotrophum DSM 11699

Genome GCF_000191045.1 (Aquificota); 9 of 10 orthologous groups present.

- PyrB, Asparta (COG0540; Hte carbamoyltransferase, catalytic subunit): DESTER_RS03645 (WP_013638310.1, 312 aa)
- AllB, Dihydroorotase (COG0044; EC 3.5.2.3): DESTER_RS03635 (WP_013638308.1, 427 aa)
- PyrD, Dihydroorotate dehydrogenase (COG0167; EC 1.3.5.2): DESTER_RS07665 (WP_041737539.1, 302 aa)
- PyrE, Orotate phosphoribosyltransferase (COG0461; EC 2.4.2.10): DESTER_RS07590 (WP_013639053.1, 197 aa)
- PyrF, Orotidine-5'-phosphate decarboxylase (COG0284; EC 4.1.1.23): DESTER_RS00515 (WP_013637721.1, 232 aa)
- Adk, Adenylate kinase (COG0563; EC 2.7.4.3): DESTER_RS01100 (WP_013637831.1, 187 aa)
- PyrH, Uridylate kinase (COG0528; EC 2.7.4.22): DESTER_RS07280 (WP_013639005.1, 240 aa)
- Ndk, Nucleoside diphosphate kinase (COG0105; EC 2.7.4.6): DESTER_RS05580 (WP_013638678.1, 140 aa)
- PyrG, CTP synthase (UTP-ammonia lyase) (COG0504; EC 6.3.4.2): DESTER_RS03720 (WP_013638323.1, 539 aa)
Not found in this genome: PyrC (COG0418)
